Pathway: Bacterial chemotaxis - Yoonia rhodophyticola
KEGG pathway yrh02030
Organism: Yoonia rhodophyticola (Prokaryotes > Bacteria > Alphaproteobacteria > Yoonia)
Projected from a reference pathway through KEGG orthologs, so not all of it need apply to this organism.
Only part of this genome's gene assignments is listed here.
Class: Cellular Processes > Cell motility

[Interactions and regulation (reference wiring, genes placed by orthology)]
  AABB31_18515 [cheA] activates AABB31_10820 [cheB] by phosphorylation.
  Maltose activates malE.

[Genes]
  motA (AABB31_03735): chemotaxis protein MotA [K02556]
  AABB31_18515: chemotaxis protein CheA [K03407; EC 2.7.13.3]
  AABB31_10820: CheB methylesterase domain-containing protein [K03412; EC 3.1.1.61, 3.5.1.44]
  malE (AABB31_08280): maltose/maltodextrin transport system substrate-binding protein [K10108]
